# Protein modification > phosphorylation > protein serine/threonine phosphatase superfamily > PPP Fe-Zn-dependent phosphatase families > PP4-class phosphatase complex > regulatory component PP4R3

Organism: Beta vulgaris
Source: MapMan bin assignment (PLAZA 5.0)

Genes assigned to this bin (1):
- EL10Ac3g05461

Identifier: 18.4.25.1.3.3
Parent bin: Protein modification > phosphorylation > protein serine/threonine phosphatase superfamily > PPP Fe-Zn-dependent phosphatase families > PP4-class phosphatase complex
